EMBL GEMs Treponema pallidum subsp pallidum str Sea 81 4: Transport, Outer Membrane
Organism: Treponema pallidum subsp pallidum str Sea 81 4
5 reactions and 1 gene.
The model file names no subsystems; reactions are grouped by the subsystem or pathway that their identifiers have in BiGG, VMH, KEGG or MetaCyc, so a group may be only a fragment of its pathway.

1. 2-oxobutanoate transport via diffusion (extracellular to periplasm) (2OBUTtex)
   2-Oxobutanoate [extracellular space] <=> 2-Oxobutanoate [periplasm]
   Genes: WP_010881741.1

2. 4-hydroxybenzaldehyde transport via diffusion (extracellular to periplasm) (4HBALDtex)
   4-Hydroxybenzaldehyde [extracellular space] <=> 4-Hydroxybenzaldehyde [periplasm]
   Genes: WP_010881741.1

3. Cromate transport via diffusion (extracellular to periplasm) (CRO4tex)
   Chromate [extracellular space] <=> Chromate [periplasm]
   Genes: WP_010881741.1

4. Guanine transport via diffusion (extracellular to periplasm) (GUAtex)
   Guanine [extracellular space] <=> Guanine [periplasm]
   Genes: WP_010881741.1

5. Toluene  outer membrane porin transport (TOLtex)
   Toluene [extracellular space] <=> Toluene [periplasm]
   Genes: WP_010881741.1